Organism: Alteromonas australica. Proteins placed by automatic annotation (unreviewed entries).

Sub-pathway: D-ribose 5-phosphate from D-ribulose 5-phosphate (non-oxidative stage)
Step 1 of 1: ribose-5-phosphate isomerase (EC 5.3.1.6). Genes: rpiA (EP13_14115, A0A075P1L3)
  aldehydo-D-ribose 5-phosphate = D-ribulose 5-phosphate [RHEA:14657]

Sub-pathway: D-glyceraldehyde 3-phosphate and beta-D-fructose 6-phosphate from D-ribose 5-phosphate and D-xylulose 5-phosphate (non-oxidative stage)
Step 2 of 3: transaldolase (EC 2.2.1.2). Genes: tal (EP13_14730, A0A075P283)
  D-sedoheptulose 7-phosphate + D-glyceraldehyde 3-phosphate = D-erythrose 4-phosphate + beta-D-fructose 6-phosphate [RHEA:17053]

Sub-pathway: D-ribulose 5-phosphate from D-glucose 6-phosphate (oxidative stage)
Step 1 of 3: glucose-6-phosphate dehydrogenase (NADP(+)) (EC 1.1.1.49); glucose-6-phosphate dehydrogenase [NAD(P)(+)] (EC 1.1.1.363). Genes: zwf (EP13_11505, A0A075NX54)
  D-glucose 6-phosphate + NADP(+) = 6-phospho-D-glucono-1,5-lactone + NADPH + H(+) [RHEA:15841]
Step 2 of 3: 6-phosphogluconolactonase (EC 3.1.1.31). Genes: pgl (EP13_11500, A0A075P0C1)
  6-phospho-D-glucono-1,5-lactone + H2O = 6-phospho-D-gluconate + H(+) [RHEA:12556]
Step 3 of 3: phosphogluconate dehydrogenase (NADP(+)-dependent, decarboxylating) (EC 1.1.1.44). Genes: EP13_11450 (A0A075NX44)
  6-phospho-D-gluconate + NADP(+) = D-ribulose 5-phosphate + CO2 + NADPH [RHEA:10116]

Pathway: pentose phosphate pathway (carbohydrate degradation) in Alteromonas australica.
